Organism: Theobroma cacao
Source: PlantRegMap (part 1 of 2)
Method: promoter scan with the factor's binding motif, no further support

Genes with the motif in their promoter (2219):
Thecc1EG040716, Thecc1EG005726, Thecc1EG006085, Thecc1EG041571, Thecc1EG010771, Thecc1EG005998, Thecc1EG033464, Thecc1EG026651, Thecc1EG036038, Thecc1EG005845, Thecc1EG029739, Thecc1EG044392, Thecc1EG037369, Thecc1EG001229, Thecc1EG026361, Thecc1EG011803, Thecc1EG029986, Thecc1EG027749, Thecc1EG004643, Thecc1EG002718, Thecc1EG031350, Thecc1EG002688, Thecc1EG032976, Thecc1EG007721, Thecc1EG008088,
Thecc1EG022515, Thecc1EG037289, Thecc1EG041620, Thecc1EG032121, Thecc1EG039974, Thecc1EG014601, Thecc1EG002674, Thecc1EG024333, Thecc1EG008487, Thecc1EG006892, Thecc1EG038178, Thecc1EG015250, Thecc1EG006078, Thecc1EG029081, Thecc1EG011710, Thecc1EG001782, Thecc1EG041284, Thecc1EG030231, Thecc1EG026121, Thecc1EG015267, Thecc1EG005300, Thecc1EG032670, Thecc1EG042177, Thecc1EG037840, Thecc1EG025251,
Thecc1EG034589, Thecc1EG011138, Thecc1EG037650, Thecc1EG006366, Thecc1EG028828, Thecc1EG004771, Thecc1EG019653, Thecc1EG003972, Thecc1EG020100, Thecc1EG015965, Thecc1EG017275, Thecc1EG025492, Thecc1EG029130, Thecc1EG015290, Thecc1EG042090, Thecc1EG017368, Thecc1EG005953, Thecc1EG002223, Thecc1EG001268, Thecc1EG027102, Thecc1EG006809, Thecc1EG006791, Thecc1EG000808, Thecc1EG020837, Thecc1EG030576,
Thecc1EG005370, Thecc1EG014962, Thecc1EG002835, Thecc1EG013012, Thecc1EG042399, Thecc1EG005299, Thecc1EG014799, Thecc1EG019109, Thecc1EG042443, Thecc1EG042278, Thecc1EG022418, Thecc1EG030739, Thecc1EG029309, Thecc1EG042388, Thecc1EG030053, Thecc1EG021008, Thecc1EG006816, Thecc1EG025276, Thecc1EG010980, Thecc1EG044596, Thecc1EG031604, Thecc1EG034686, Thecc1EG034719, Thecc1EG004169, Thecc1EG021936,
Thecc1EG010116, Thecc1EG005182, Thecc1EG029645, Thecc1EG016513, Thecc1EG034457, Thecc1EG008184, Thecc1EG016602, Thecc1EG027412, Thecc1EG028206, Thecc1EG029047, Thecc1EG034818, Thecc1EG025938, Thecc1EG040928, Thecc1EG041063, Thecc1EG001047, Thecc1EG041844, Thecc1EG000732, Thecc1EG021050, Thecc1EG034860, Thecc1EG016517, Thecc1EG004384, Thecc1EG021147, Thecc1EG034340, Thecc1EG010551, Thecc1EG026343,
Thecc1EG030266, Thecc1EG043653, Thecc1EG025486, Thecc1EG016241, Thecc1EG014795, Thecc1EG004541, Thecc1EG027000, Thecc1EG035176, Thecc1EG034298, Thecc1EG036777, Thecc1EG021804, Thecc1EG018447, Thecc1EG001744, Thecc1EG025227, Thecc1EG041749, Thecc1EG045592, Thecc1EG007766, Thecc1EG041693, Thecc1EG026106, Thecc1EG030629, Thecc1EG033811, Thecc1EG011210, Thecc1EG006250, Thecc1EG016471, Thecc1EG026421,
Thecc1EG007413, Thecc1EG009805, Thecc1EG002655, Thecc1EG014174, Thecc1EG020273, Thecc1EG000503, Thecc1EG044642, Thecc1EG000907, Thecc1EG030587, Thecc1EG001020, Thecc1EG029119, Thecc1EG021096, Thecc1EG021304, Thecc1EG033830, Thecc1EG007700, Thecc1EG011571, Thecc1EG044767, Thecc1EG002073, Thecc1EG025339, Thecc1EG001106, Thecc1EG007804, Thecc1EG041621, Thecc1EG024343, Thecc1EG011639, Thecc1EG046773,
Thecc1EG001710, Thecc1EG042009, Thecc1EG032469, Thecc1EG037018, Thecc1EG042330, Thecc1EG036453, Thecc1EG034569, Thecc1EG038447, Thecc1EG012896, Thecc1EG009115, Thecc1EG035121, Thecc1EG026009, Thecc1EG006901, Thecc1EG037249, Thecc1EG003698, Thecc1EG007058, Thecc1EG039715, Thecc1EG020683, Thecc1EG011840, Thecc1EG029312, Thecc1EG000673, Thecc1EG028235, Thecc1EG020925, Thecc1EG016236, Thecc1EG006832,
Thecc1EG011548, Thecc1EG015096, Thecc1EG033995, Thecc1EG021646, Thecc1EG020924, Thecc1EG007502, Thecc1EG044781, Thecc1EG037722, Thecc1EG006657, Thecc1EG041861, Thecc1EG041573, Thecc1EG029641, Thecc1EG031872, Thecc1EG026420, Thecc1EG020213, Thecc1EG016710, Thecc1EG026386, Thecc1EG029425, Thecc1EG022449, Thecc1EG002441, Thecc1EG004989, Thecc1EG044377, Thecc1EG016965, Thecc1EG007836, Thecc1EG010582,
Thecc1EG025845, Thecc1EG021971, Thecc1EG037198, Thecc1EG019134, Thecc1EG015457, Thecc1EG020365, Thecc1EG022376, Thecc1EG037099, Thecc1EG032650, Thecc1EG040993, Thecc1EG031512, Thecc1EG009380, Thecc1EG034038, Thecc1EG041738, Thecc1EG021412, Thecc1EG011431, Thecc1EG016948, Thecc1EG029139, Thecc1EG021375, Thecc1EG005653, Thecc1EG000826, Thecc1EG004452, Thecc1EG003326, Thecc1EG011418, Thecc1EG047010,
Thecc1EG042422, Thecc1EG005949, Thecc1EG004901, Thecc1EG036040, Thecc1EG000813, Thecc1EG005214, Thecc1EG005247, Thecc1EG034448, Thecc1EG012162, Thecc1EG006940, Thecc1EG021265, Thecc1EG021940, Thecc1EG030805, Thecc1EG038048, Thecc1EG033847, Thecc1EG042136, Thecc1EG021497, Thecc1EG005552, Thecc1EG015443, Thecc1EG009743, Thecc1EG011522, Thecc1EG029610, Thecc1EG030794, Thecc1EG005173, Thecc1EG013957,
Thecc1EG034953, Thecc1EG014402, Thecc1EG025203, Thecc1EG042258, Thecc1EG034853, Thecc1EG007626, Thecc1EG034171, Thecc1EG024196, Thecc1EG033634, Thecc1EG012531, Thecc1EG005295, Thecc1EG001553, Thecc1EG015092, Thecc1EG015740, Thecc1EG043127, Thecc1EG027152, Thecc1EG022255, Thecc1EG000358, Thecc1EG006534, Thecc1EG022066, Thecc1EG014062, Thecc1EG021519, Thecc1EG046795, Thecc1EG026833, Thecc1EG025558,
Thecc1EG030814, Thecc1EG011913, Thecc1EG042147, Thecc1EG012025, Thecc1EG021755, Thecc1EG019143, Thecc1EG030005, Thecc1EG043206, Thecc1EG030078, Thecc1EG030969, Thecc1EG022598, Thecc1EG026214, Thecc1EG024253, Thecc1EG030889, Thecc1EG012960, Thecc1EG030481, Thecc1EG014583, Thecc1EG036660, Thecc1EG029515, Thecc1EG045580, Thecc1EG022902, Thecc1EG008746, Thecc1EG010134, Thecc1EG017685, Thecc1EG022556,
Thecc1EG046409, Thecc1EG005405, Thecc1EG025661, Thecc1EG023620, Thecc1EG026465, Thecc1EG029833, Thecc1EG020685, Thecc1EG037237, Thecc1EG034046, Thecc1EG037162, Thecc1EG018356, Thecc1EG014801, Thecc1EG005198, Thecc1EG015052, Thecc1EG002589, Thecc1EG021109, Thecc1EG000107, Thecc1EG026998, Thecc1EG022926, Thecc1EG029753, Thecc1EG015966, Thecc1EG035523, Thecc1EG008262, Thecc1EG020659, Thecc1EG000781,
Thecc1EG011697, Thecc1EG025221, Thecc1EG005994, Thecc1EG001044, Thecc1EG033815, Thecc1EG041865, Thecc1EG041217, Thecc1EG001921, Thecc1EG044875, Thecc1EG006557, Thecc1EG030343, Thecc1EG026702, Thecc1EG037072, Thecc1EG019386, Thecc1EG007538, Thecc1EG032399, Thecc1EG002410, Thecc1EG010374, Thecc1EG022403, Thecc1EG018488, Thecc1EG015872, Thecc1EG038091, Thecc1EG021086, Thecc1EG021641, Thecc1EG034194,
Thecc1EG038445, Thecc1EG021554, Thecc1EG042053, Thecc1EG000385, Thecc1EG020433, Thecc1EG000342, Thecc1EG031968, Thecc1EG036813, Thecc1EG032443, Thecc1EG014518, Thecc1EG000158, Thecc1EG041501, Thecc1EG009274, Thecc1EG021213, Thecc1EG041667, Thecc1EG042413, Thecc1EG039309, Thecc1EG033829, Thecc1EG038175, Thecc1EG002174, Thecc1EG004309, Thecc1EG016398, Thecc1EG006126, Thecc1EG036816, Thecc1EG037341,
Thecc1EG026875, Thecc1EG011835, Thecc1EG000633, Thecc1EG016604, Thecc1EG046997, Thecc1EG022497, Thecc1EG002164, Thecc1EG017228, Thecc1EG010760, Thecc1EG008835, Thecc1EG005411, Thecc1EG042646, Thecc1EG015782, Thecc1EG000955, Thecc1EG011974, Thecc1EG020465, Thecc1EG006929, Thecc1EG016986, Thecc1EG041062, Thecc1EG025785, Thecc1EG007617, Thecc1EG027788, Thecc1EG021762, Thecc1EG012562, Thecc1EG002614,
Thecc1EG040920, Thecc1EG007154, Thecc1EG039332, Thecc1EG001870, Thecc1EG015165, Thecc1EG005408, Thecc1EG037209, Thecc1EG029155, Thecc1EG021609, Thecc1EG036468, Thecc1EG004379, Thecc1EG035721, Thecc1EG037799, Thecc1EG021610, Thecc1EG029052, Thecc1EG037636, Thecc1EG046676, Thecc1EG046220, Thecc1EG005466, Thecc1EG010230, Thecc1EG004718, Thecc1EG004960, Thecc1EG046686, Thecc1EG036969, Thecc1EG020064,
Thecc1EG046907, Thecc1EG015594, Thecc1EG000431, Thecc1EG005610, Thecc1EG032576, Thecc1EG007616, Thecc1EG022389, Thecc1EG000785, Thecc1EG035313, Thecc1EG012475, Thecc1EG011174, Thecc1EG037976, Thecc1EG024996, Thecc1EG042426, Thecc1EG045023, Thecc1EG037382, Thecc1EG002031, Thecc1EG022793, Thecc1EG007020, Thecc1EG038145, Thecc1EG029673, Thecc1EG030419, Thecc1EG042744, Thecc1EG028612, Thecc1EG006759,
Thecc1EG005832, Thecc1EG037409, Thecc1EG020271, Thecc1EG041935, Thecc1EG040726, Thecc1EG030193, Thecc1EG006454, Thecc1EG012595, Thecc1EG008506, Thecc1EG034307, Thecc1EG037955, Thecc1EG010479, Thecc1EG025759, Thecc1EG014719, Thecc1EG024500, Thecc1EG030732, Thecc1EG007159, Thecc1EG026099, Thecc1EG037768, Thecc1EG042251, Thecc1EG015024, Thecc1EG000882, Thecc1EG025537, Thecc1EG034357, Thecc1EG030194,
Thecc1EG010772, Thecc1EG032677, Thecc1EG046338, Thecc1EG042169, Thecc1EG046782, Thecc1EG010115, Thecc1EG033879, Thecc1EG024725, Thecc1EG002815, Thecc1EG022606, Thecc1EG014474, Thecc1EG038412, Thecc1EG038407, Thecc1EG021592, Thecc1EG019810, Thecc1EG022094, Thecc1EG029900, Thecc1EG013864, Thecc1EG015773, Thecc1EG027386, Thecc1EG029547, Thecc1EG001466, Thecc1EG005020, Thecc1EG043617, Thecc1EG036070,
Thecc1EG030421, Thecc1EG012321, Thecc1EG005090, Thecc1EG008810, Thecc1EG031292, Thecc1EG000038, Thecc1EG029688, Thecc1EG018127, Thecc1EG015334, Thecc1EG036902, Thecc1EG014403, Thecc1EG004950, Thecc1EG045247, Thecc1EG001875, Thecc1EG018116, Thecc1EG041809, Thecc1EG011372, Thecc1EG001628, Thecc1EG031774, Thecc1EG044345, Thecc1EG011503, Thecc1EG036334, Thecc1EG025742, Thecc1EG016346, Thecc1EG021011,
Thecc1EG015015, Thecc1EG005819, Thecc1EG045558, Thecc1EG035580, Thecc1EG019728, Thecc1EG035981, Thecc1EG047057, Thecc1EG019421, Thecc1EG028445, Thecc1EG010552, Thecc1EG022298, Thecc1EG007411, Thecc1EG011946, Thecc1EG015098, Thecc1EG042297, Thecc1EG020154, Thecc1EG036493, Thecc1EG024858, Thecc1EG017434, Thecc1EG046744, Thecc1EG037285, Thecc1EG041026, Thecc1EG037730, Thecc1EG029099, Thecc1EG005695,
Thecc1EG002627, Thecc1EG033549, Thecc1EG006916, Thecc1EG015743, Thecc1EG040575, Thecc1EG004245, Thecc1EG019078, Thecc1EG039092, Thecc1EG042781, Thecc1EG027247, Thecc1EG025453, Thecc1EG024252, Thecc1EG000159, Thecc1EG000207, Thecc1EG033938, Thecc1EG035522, Thecc1EG005895, Thecc1EG034191, Thecc1EG014156, Thecc1EG016740, Thecc1EG014369, Thecc1EG036313, Thecc1EG038772, Thecc1EG041140, Thecc1EG006766,
Thecc1EG035135, Thecc1EG007399, Thecc1EG007909, Thecc1EG046718, Thecc1EG040493, Thecc1EG021451, Thecc1EG027747, Thecc1EG008816, Thecc1EG039929, Thecc1EG006020, Thecc1EG022044, Thecc1EG037865, Thecc1EG031770, Thecc1EG030550, Thecc1EG032005, Thecc1EG014890, Thecc1EG030993, Thecc1EG046018, Thecc1EG042438, Thecc1EG025580, Thecc1EG002795, Thecc1EG046980, Thecc1EG011631, Thecc1EG019652, Thecc1EG016835,
Thecc1EG015504, Thecc1EG032331, Thecc1EG004086, Thecc1EG036773, Thecc1EG024678, Thecc1EG036344, Thecc1EG021737, Thecc1EG046838, Thecc1EG030719, Thecc1EG007155, Thecc1EG020797, Thecc1EG029925, Thecc1EG034005, Thecc1EG042994, Thecc1EG031319, Thecc1EG001270, Thecc1EG046977, Thecc1EG005056, Thecc1EG037233, Thecc1EG006286, Thecc1EG027375, Thecc1EG001667, Thecc1EG014636, Thecc1EG003029, Thecc1EG000554,
Thecc1EG038402, Thecc1EG009018, Thecc1EG021010, Thecc1EG021555, Thecc1EG043130, Thecc1EG017371, Thecc1EG019270, Thecc1EG035658, Thecc1EG027157, Thecc1EG021129, Thecc1EG007590, Thecc1EG042382, Thecc1EG026012, Thecc1EG034785, Thecc1EG029310, Thecc1EG033836, Thecc1EG026459, Thecc1EG042207, Thecc1EG017452, Thecc1EG014164, Thecc1EG004990, Thecc1EG001042, Thecc1EG030872, Thecc1EG033178, Thecc1EG046738,
Thecc1EG016319, Thecc1EG017367, Thecc1EG011834, Thecc1EG006602, Thecc1EG002783, Thecc1EG025250, Thecc1EG015701, Thecc1EG042790, Thecc1EG019345, Thecc1EG033926, Thecc1EG014767, Thecc1EG036234, Thecc1EG000900, Thecc1EG028831, Thecc1EG015251, Thecc1EG016864, Thecc1EG046761, Thecc1EG021487, Thecc1EG021326, Thecc1EG021212, Thecc1EG026595, Thecc1EG001022, Thecc1EG003995, Thecc1EG000372, Thecc1EG036286,
Thecc1EG007544, Thecc1EG007750, Thecc1EG037891, Thecc1EG037672, Thecc1EG028043, Thecc1EG031573, Thecc1EG004896, Thecc1EG019255, Thecc1EG024814, Thecc1EG021941, Thecc1EG006142, Thecc1EG003876, Thecc1EG006253, Thecc1EG044367, Thecc1EG025176, Thecc1EG020410, Thecc1EG028751, Thecc1EG004357, Thecc1EG002904, Thecc1EG020799, Thecc1EG016574, Thecc1EG028994, Thecc1EG045756, Thecc1EG027172, Thecc1EG013933,
Thecc1EG035199, Thecc1EG015946, Thecc1EG010585, Thecc1EG007872, Thecc1EG029658, Thecc1EG020150, Thecc1EG017269, Thecc1EG019454, Thecc1EG019033, Thecc1EG044258, Thecc1EG033785, Thecc1EG000530, Thecc1EG002551, Thecc1EG003190, Thecc1EG029103, Thecc1EG016350, Thecc1EG008274, Thecc1EG024828, Thecc1EG038627, Thecc1EG024563, Thecc1EG026434, Thecc1EG022181, Thecc1EG034470, Thecc1EG009915, Thecc1EG029496,
Thecc1EG011596, Thecc1EG041126, Thecc1EG035528, Thecc1EG006847, Thecc1EG002009, Thecc1EG015957, Thecc1EG016291, Thecc1EG045358, Thecc1EG004436, Thecc1EG046921, Thecc1EG026783, Thecc1EG026598, Thecc1EG024360, Thecc1EG034829, Thecc1EG041403, Thecc1EG004624, Thecc1EG002520, Thecc1EG030069, Thecc1EG014608, Thecc1EG039407, Thecc1EG029807, Thecc1EG038389, Thecc1EG010298, Thecc1EG002850, Thecc1EG013524,
Thecc1EG039050, Thecc1EG035254, Thecc1EG006615, Thecc1EG026818, Thecc1EG038478, Thecc1EG010625, Thecc1EG001058, Thecc1EG000462, Thecc1EG001050, Thecc1EG025164, Thecc1EG030635, Thecc1EG003955, Thecc1EG021798, Thecc1EG031286, Thecc1EG043659, Thecc1EG041870, Thecc1EG037390, Thecc1EG037259, Thecc1EG014743, Thecc1EG031850, Thecc1EG041944, Thecc1EG045068, Thecc1EG030767, Thecc1EG020363, Thecc1EG004442,
Thecc1EG030849, Thecc1EG014815, Thecc1EG035623, Thecc1EG005893, Thecc1EG013235, Thecc1EG003916, Thecc1EG030250, Thecc1EG011815, Thecc1EG037495, Thecc1EG037243, Thecc1EG022977, Thecc1EG020783, Thecc1EG016525, Thecc1EG015563, Thecc1EG004869, Thecc1EG038930, Thecc1EG029414, Thecc1EG028903, Thecc1EG015861, Thecc1EG016011, Thecc1EG026689, Thecc1EG011469, Thecc1EG036365, Thecc1EG012260, Thecc1EG037472,
Thecc1EG013483, Thecc1EG011901, Thecc1EG021821, Thecc1EG042181, Thecc1EG007723, Thecc1EG021594, Thecc1EG006548, Thecc1EG024238, Thecc1EG044705, Thecc1EG028975, Thecc1EG003838, Thecc1EG021521, Thecc1EG030761, Thecc1EG012409, Thecc1EG019999, Thecc1EG041188, Thecc1EG029909, Thecc1EG046805, Thecc1EG005376, Thecc1EG011090, Thecc1EG000814, Thecc1EG031483, Thecc1EG001742, Thecc1EG046023, Thecc1EG021028,
Thecc1EG005246, Thecc1EG040776, Thecc1EG028711, Thecc1EG025848, Thecc1EG015956, Thecc1EG026383, Thecc1EG008137, Thecc1EG030397, Thecc1EG009695, Thecc1EG004733, Thecc1EG028695, Thecc1EG000022, Thecc1EG036490, Thecc1EG044376, Thecc1EG011656, Thecc1EG001119, Thecc1EG007747, Thecc1EG034043, Thecc1EG022208, Thecc1EG034280, Thecc1EG022211, Thecc1EG019322, Thecc1EG042241, Thecc1EG001249, Thecc1EG022546,
Thecc1EG020722, Thecc1EG023738, Thecc1EG029272, Thecc1EG038835, Thecc1EG026028, Thecc1EG042686, Thecc1EG031948, Thecc1EG015082, Thecc1EG009512, Thecc1EG033892, Thecc1EG006005, Thecc1EG018916, Thecc1EG038153, Thecc1EG026621, Thecc1EG005598, Thecc1EG002091, Thecc1EG005379, Thecc1EG000787, Thecc1EG005210, Thecc1EG046412, Thecc1EG002020, Thecc1EG019677, Thecc1EG017765, Thecc1EG012627, Thecc1EG045327,
Thecc1EG019218, Thecc1EG031068, Thecc1EG006137, Thecc1EG030855, Thecc1EG005970, Thecc1EG026988, Thecc1EG007137, Thecc1EG030653, Thecc1EG045162, Thecc1EG004046, Thecc1EG024391, Thecc1EG001697, Thecc1EG040638, Thecc1EG021693, Thecc1EG004488, Thecc1EG008275, Thecc1EG038282, Thecc1EG004622, Thecc1EG016856, Thecc1EG013952, Thecc1EG011296, Thecc1EG028442, Thecc1EG006302, Thecc1EG015687, Thecc1EG006057,
Thecc1EG011481, Thecc1EG037153, Thecc1EG020964, Thecc1EG015799, Thecc1EG034524, Thecc1EG037635, Thecc1EG007552, Thecc1EG005925, Thecc1EG027550, Thecc1EG032623, Thecc1EG042270, Thecc1EG008216, Thecc1EG000349, Thecc1EG008138, Thecc1EG040048, Thecc1EG004922, Thecc1EG039708, Thecc1EG020368, Thecc1EG038448, Thecc1EG004660, Thecc1EG021112, Thecc1EG022927, Thecc1EG031716, Thecc1EG000231, Thecc1EG041094,
Thecc1EG024626, Thecc1EG026984, Thecc1EG037807, Thecc1EG015712, Thecc1EG041044, Thecc1EG041761, Thecc1EG035207, Thecc1EG016514, Thecc1EG012387, Thecc1EG014110, Thecc1EG008182, Thecc1EG007138, Thecc1EG031109, Thecc1EG017085, Thecc1EG041581, Thecc1EG022050, Thecc1EG040725, Thecc1EG032301, Thecc1EG040694, Thecc1EG036932, Thecc1EG004180, Thecc1EG006538, Thecc1EG038446, Thecc1EG044148, Thecc1EG029358,
Thecc1EG005428, Thecc1EG035630, Thecc1EG030057, Thecc1EG020695, Thecc1EG041346, Thecc1EG028860, Thecc1EG031722, Thecc1EG033261, Thecc1EG028492, Thecc1EG043377, Thecc1EG034258, Thecc1EG006882, Thecc1EG029556, Thecc1EG022506, Thecc1EG000058, Thecc1EG022485, Thecc1EG034131, Thecc1EG006420, Thecc1EG031734, Thecc1EG017433, Thecc1EG032214, Thecc1EG035455, Thecc1EG004047, Thecc1EG020276, Thecc1EG005969,
Thecc1EG036754, Thecc1EG015374, Thecc1EG000418, Thecc1EG001723, Thecc1EG020354, Thecc1EG015315, Thecc1EG030571, Thecc1EG035652, Thecc1EG006941, Thecc1EG005717, Thecc1EG036360, Thecc1EG006888, Thecc1EG037861, Thecc1EG034027, Thecc1EG011585, Thecc1EG016647, Thecc1EG008447, Thecc1EG029286, Thecc1EG044416, Thecc1EG000025, Thecc1EG032439, Thecc1EG025980, Thecc1EG021986, Thecc1EG006790, Thecc1EG037364,
Thecc1EG029628, Thecc1EG020306, Thecc1EG042327, Thecc1EG041254, Thecc1EG035776, Thecc1EG042462, Thecc1EG011665, Thecc1EG014017, Thecc1EG009590, Thecc1EG020176, Thecc1EG028286, Thecc1EG037805, Thecc1EG029002, Thecc1EG019866, Thecc1EG025743, Thecc1EG015358, Thecc1EG045188, Thecc1EG033822, Thecc1EG037413, Thecc1EG005034, Thecc1EG005890, Thecc1EG022618, Thecc1EG042322, Thecc1EG016062, Thecc1EG016107,
Thecc1EG007986, Thecc1EG003208, Thecc1EG026623, Thecc1EG005751, Thecc1EG017861, Thecc1EG005885, Thecc1EG034072, Thecc1EG000857, Thecc1EG008666, Thecc1EG000085, Thecc1EG037290, Thecc1EG037282, Thecc1EG029380, Thecc1EG037326, Thecc1EG044503, Thecc1EG020740, Thecc1EG018487, Thecc1EG030815, Thecc1EG020282, Thecc1EG030709, Thecc1EG005873, Thecc1EG004856, Thecc1EG000934, Thecc1EG010271, Thecc1EG002450,
Thecc1EG008595, Thecc1EG010809, Thecc1EG012594, Thecc1EG034050, Thecc1EG019796, Thecc1EG044700, Thecc1EG031270, Thecc1EG029789, Thecc1EG034771, Thecc1EG041973, Thecc1EG011833, Thecc1EG042045, Thecc1EG001879, Thecc1EG016392, Thecc1EG011511, Thecc1EG044693, Thecc1EG014921, Thecc1EG043707, Thecc1EG004505, Thecc1EG035132, Thecc1EG002687, Thecc1EG042139, Thecc1EG002019, Thecc1EG004308, Thecc1EG044663,
Thecc1EG007763, Thecc1EG000125, Thecc1EG020024, Thecc1EG025551, Thecc1EG021549, Thecc1EG034656, Thecc1EG037317, Thecc1EG030807, Thecc1EG008269, Thecc1EG021108, Thecc1EG037128, Thecc1EG027120, Thecc1EG021929, Thecc1EG042210, Thecc1EG025210, Thecc1EG018818, Thecc1EG046323, Thecc1EG036881, Thecc1EG029775, Thecc1EG041470, Thecc1EG041043, Thecc1EG002744, Thecc1EG024878, Thecc1EG000657, Thecc1EG038126

Regulon: Thecc1EG036269 targets
